CTP biosynthesis via de novo pathway in Desulfofundulus thermosubterraneus DSM 16057

Class: Pyrimidine metabolism. Proteins placed by automatic annotation (unreviewed entries).

Sub-pathway: UDP from UMP (UMPK route)
Step 1 of 1: UMP kinase (EC 2.7.4.22). Genes: pyrH (SAMN02745219_00289, A0A1M6B361)
  UMP + ATP = UDP + ADP [RHEA:24400]

Sub-pathway: CTP from UDP
Step 2 of 2: CTP synthase (glutamine hydrolyzing) (EC 6.3.4.2). Genes: pyrG (SAMN02745219_02841, A0A1M6KBS1)
  UTP + L-glutamine + ATP + H2O = CTP + L-glutamate + ADP + phosphate + 2 H(+) [RHEA:26426]
  UTP + NH4(+) + ATP = CTP + ADP + phosphate + 2 H(+) [RHEA:16597]
  L-glutamine + H2O = L-glutamate + NH4(+) [RHEA:15889]
